Organism: Utricularia gibba
Source: MapMan bin assignment (PLAZA 5.0)

Genes assigned to this bin (1):
- unitig_60.g25828

MapMan bin: RNA biosynthesis > RNA polymerase II-dependent transcription > transcription co-activation > TFIId complex > component TAF14
Identifier: 15.3.4.2.9
Parent bin: RNA biosynthesis > RNA polymerase II-dependent transcription > transcription co-activation > TFIId complex
